# Teichoic acid biosynthesis - Sporomusa sphaeroides
KEGG pathway ssph00552
Organism: Sporomusa sphaeroides (Prokaryotes > Bacteria > other Bacillota > Sporomusa)
The steps and any description are KEGG's general ones. This genome's genes are matched to them by orthology.
Class: Metabolism > Glycan biosynthesis and metabolism

Reactions
- di-trans,poly-cis-Undecaprenyl diphosphate => di-trans,poly-cis-Undecaprenyl phosphate. di-trans,poly-cis-Undecaprenyl diphosphate + H2O <=> di-trans,poly-cis-Undecaprenyl phosphate + Orthophosphate (R05627, EC 3.6.1.27). Catalysed by undecaprenyl-diphosphatase: uppP (SPSPH_004420).
- UDP-N-acetyl-D-glucosamine + di-trans,poly-cis-Undecaprenyl phosphate => N-Acetyl-alpha-D-glucosaminyl-diphospho-ditrans,octacis-undecaprenol. UDP-N-acetyl-D-glucosamine + di-trans,poly-cis-Undecaprenyl phosphate <=> N-Acetyl-alpha-D-glucosaminyl-diphospho-ditrans,octacis-undecaprenol + UMP (R12859, EC 2.7.8.33). Catalysed by UDP-GlcNAc:undecaprenyl-phosphate/decaprenyl-phosphate GlcNAc-1-phosphate transferase: tagO (SPSPH_033840).
- N-Acetyl-alpha-D-glucosaminyl-diphospho-ditrans,octacis-undecaprenol + UDP-N-acetyl-D-mannosamine => N-Acetyl-beta-D-mannosaminyl-(1->4)-N-acetyl-alpha-D-glucosaminyl-diphospho-ditrans,octacis-undecaprenol. UDP-N-acetyl-D-mannosamine + N-Acetyl-alpha-D-glucosaminyl-diphospho-ditrans,octacis-undecaprenol <=> N-Acetyl-beta-D-mannosaminyl-(1->4)-N-acetyl-alpha-D-glucosaminyl-diphospho-ditrans,octacis-undecaprenol + UDP (R06129, EC 2.4.1.187). Catalysed by N-acetylglucosaminyldiphosphoundecaprenol N-acetyl-beta-D-mannosaminyltransferase: tagA (SPSPH_021380).
- UDP-D-glucose + 1,2-Diacyl-sn-glycerol => beta-Glc-DAG. UDP-D-glucose + 1,2-Diacyl-sn-glycerol <=> UDP + beta-Glc-DAG (R12898, EC 2.4.1.315). Catalysed by processive 1,2-diacylglycerol beta-glucosyltransferase: ugtP_1 (SPSPH_003580), ugtP_2 (SPSPH_017100).
- UDP-D-glucose + beta-Glc-DAG => Glc2-DAG. UDP-D-glucose + beta-Glc-DAG <=> UDP + Glc2-DAG (R12899, EC 2.4.1.315). Catalysed by processive 1,2-diacylglycerol beta-glucosyltransferase: ugtP_1, ugtP_2.

Other genes on the map
- tagU_1 (SPSPH_015010): (GenBank) Polyisoprenyl-teichoic acid--peptidoglycan teichoic acid transferase TagU [K01005; EC 2.7.8.-]
- tagU_2 (SPSPH_041070): (GenBank) Polyisoprenyl-teichoic acid--peptidoglycan teichoic acid transferase TagU [K01005; EC 2.7.8.-]
